Non-phosphorylated Entner-Doudoroff pathway in Piscirickettsia salmonis LF-89 ATCC VR-1361

Genome GCF_000300295.4 (Gammaproteobacteria); 3 of 11 orthologous groups present.

- Gdh, Glucose 1-dehydrogenase (COG1063; EC 1.1.1.47): PSLF89_RS31385 (WP_027242659.1, 341 aa)
- GntK, Gluconate kinase (COG3265; EC 2.7.1.12): PSLF89_RS24190 (WP_017378277.1, 173 aa)
- Gad, Gluconate dehydratase (COG4948; EC 4.2.1.39): PSLF89_RS22375 (WP_017377681.1, 392 aa)
Not found in this genome: Gld (COG2303), Gnl (COG3386), GntF (COG1070), CutA (COG1529), CutB (COG1319), CutC (COG2080), GckA (COG2379), GarK (COG1929)
